Exchange and demand reactions in Desulfotomaculum intricatum NBRC 109411
Subsystem of EMBL GEMs Desulfotomaculum intricatum NBRC 109411, a genome-scale metabolic model of Desulfotomaculum intricatum NBRC 109411. It holds 122 reactions.

Boundary reactions, extracellular space, both ways: D-Glucose; H2O; Meso-2,6-Diaminoheptanedioate; H+; 2-Phosphoglycolate; L-Leucine; 3-Methylbutanoic acid; L-alanine-D-glutamate-meso-2,6-diaminoheptanedioate; 4-Aminobenzoate; L-Alanine; Chloride; L-Arabinose; 4-Aminobutanoate; Acetoacetate; Acetaldehyde; Acetate; Phosphate; Ammonium; Adenine; D-Alanyl-D-alanine; D-Alanine; L-Glutamine; Glycine; L-Threonine; L-Arginine; Cys-Gly; Maltose; Amylose (n=300 repeat units, alpha-1,4-glc); N-Acetyl-D-glucosamine(anhydrous)N-Acetylmuramic acid; Fe3+; L-Lysine; Arsenite; Arsenate; Potassium; L-Proline; Methanol; Butyrate (n-C4:0); Benzoate; Calcium; 1,5-Diaminopentane; Citrate; Magnesium; Mn2+; Co2+; Zinc; Succinate; Formate; CO2; Cu2+; O2; L-Glutamate; Decanoate (n-C10:0); Dodecanoate (n-C12:0); D-Serine; D-Galacturonate; Octadecenoate (n-C18:1); Tetradecanoate (n-C14:0); Ethanolamine; Ethanol; H2; Fe2+; D-Fructose; Fumarate; Sn-Glycero-3-phosphoethanolamine; Glycerophosphoglycerol; Galactitol; D-Glucuronate; Glycine betaine; Glycogen (n=1500 repeat units) (glc alpha 1,4/6 glc); Glycerol; Guanine; Hydrogen sulfide; Protoheme; 4-Hydroxyphenylacetate; Hypoxanthine; L-Isoleucine; D-Mannose 6-phosphate; Two linked disacharide pentapeptide murein units (uncrosslinked, middle of chain); Two disacharide linked murein units, pentapeptide crosslinked tetrapeptide (A2pm->D-ala) (middle of chain); Two disacharide linked murein units, pentapeptide corsslinked tripeptide (A2pm->A2pm) (middle of chain); Three linked disacharide pentapeptide murein units (uncrosslinked, middle of chain); Three disacharide linked murein units (pentapeptide crosslinked tetrapeptide (A2pm->D-ala) tetrapeptide corsslinked tetrapeptide (A2pm->D-ala)) (middle of chain); Two disacharide linked murein units, tetrapeptide corsslinked tetrapeptide (A2pm->D-ala) (middle of chain); Three disacharide linked murein units (tetrapeptide crosslinked tetrapeptide (A2pm->D-ala) & tetrapeptide corsslinked tetrapeptide (A2pm->D-ala)) (middle of chain); Two linked disacharide pentapeptide and tetrapeptide murein units (uncrosslinked, middle of chain); Two linked disacharide tetrapeptide murein units (uncrosslinked, middle of chain); Two linked disacharide tetrapeptide and tripeptide murein units (uncrosslinked, middle of chain); Two linked disacharide pentapeptide and tripeptide murein units (uncrosslinked, middle of chain); Melibiose; L-Methionine; Molybdate; Undecaprenyl-diphospho-N-acetylmuramoyl-(N-acetylglucosamine)-L-ala-D-glu-meso-2,6-diaminopimeloyl-D-ala-D-ala; Undecaprenyl diphosphate; Nitrous oxide; Nitrogen; Nitrite; Nitrate; Undecaprenyl diphosphate galactose-rhamnose-mannose-abequose-acetyl; Octanoate (n-C8:0); Phenylacetic acid; (R)-Pantothenate; Propionate (n-C3:0); Putrescine; Pyruvate; Sulfate; Urate; L-Valine; Raffinose; Spermidine; Urea; D-Sorbitol; Sulfur; Sucrose; Thiamin; Toluene; Undecaprenyl phosphate; Uracil.

Boundary reactions, cytosol, leaves the system: 4-Hydroxy-benzyl alcohol; 5'-deoxyribose; Bis-molybdopterin guanine dinucleotide; Lipoate (protein bound); Siroheme.